Butanoate metabolism in Brochothrix campestris FSL F6 1037
Subsystem of EMBL GEMs Brochothrix campestris FSL F6 1037, a genome-scale metabolic model of Brochothrix campestris FSL F6 1037. It holds 4 reactions and 5 genes.
The model file names no subsystems; reactions are grouped by the subsystem or pathway that their identifiers have in BiGG, VMH, KEGG or MetaCyc, so a group may be only a fragment of its pathway.

1. R R  butanediol dehydrogenase, EC 1.1.1.4
   NAD+ + R R 2 3 Butanediol <=> H+ + NADH + R Acetoin  (cytosol)
   Genes: WP_035315119.1

2. Butyrate kinase, EC 2.7.2.7
   ATP + Butyrate (n-C4:0) => ADP + Butanoyl phosphate  (cytosol)
   Genes: WP_035313292.1

3. Phosphate butyryltransferase, EC 2.3.1.19
   Butanoyl-CoA + Phosphate <=> CoA + Butanoyl phosphate  (cytosol)
   Genes: WP_035314882.1 or WP_084038438.1

4. HCO3 equilibration reaction, EC 4.2.1.1
   CO2 + H2O <=> H+ + Bicarbonate  (cytosol)
   Genes: WP_035314495.1 (can also be spontaneous)

Genes: WP_035315119.1, WP_035313292.1, WP_035314495.1, WP_035314882.1, WP_084038438.1